Organism: Manihot esculenta
Source: MapMan bin assignment (MapMan store resource 540)

Coat protein I (COPI) coatomer machinery (56):
- LOC110599989 (ADP-ribosylation factor 1)
- LOC110600089 (coatomer subunit delta)
- LOC110600232 (coatomer subunit epsilon-1)
- LOC110600613 (probable ADP-ribosylation factor GTPase-activating protein AGD13)
- LOC110601098 (coatomer subunit zeta-1)
- LOC110601380 (brefeldin A-inhibited guanine nucleotide-exchange protein 1)
- LOC110601894 (ADP-ribosylation factor GTPase-activating protein AGD5)
- LOC110601969 (coatomer subunit gamma)
- LOC110602158 (ADP-ribosylation factor-like protein 5)
- LOC110602727 (ADP-ribosylation factor 1)
- LOC110603344 (coatomer subunit beta-1)
- LOC110603699 (ADP-ribosylation factor GTPase-activating protein AGD5)
- LOC110604138 (brefeldin A-inhibited guanine nucleotide-exchange protein 5)
- LOC110604294 (ADP-ribosylation factor 1)
- LOC110605199 (coatomer subunit gamma-2)
- LOC110605326 (probable ADP-ribosylation factor GTPase-activating protein AGD8)
- LOC110605586 (coatomer subunit zeta-1)
- LOC110606569 (coatomer subunit alpha-1)
- LOC110609328 (coatomer subunit delta)
- LOC110609669 (ARF guanine-nucleotide exchange factor GNOM)
- LOC110610245 (brefeldin A-inhibited guanine nucleotide-exchange protein 5)
- LOC110610319 (coatomer subunit beta-1)
- LOC110610412 (ADP-ribosylation factor 1)
- LOC110610972 (ARF guanine-nucleotide exchange factor GNL2)
- LOC110611376 (ADP-ribosylation factor GTPase-activating protein AGD5)
- LOC110611896 (ADP-ribosylation factor-like protein 5)
- LOC110612327 (brefeldin A-inhibited guanine nucleotide-exchange protein 1)
- LOC110612882 (coatomer subunit zeta-1)
- LOC110613546 (coatomer subunit beta'-2)
- LOC110613889 (coatomer subunit alpha-1)
- LOC110614375 (ADP-ribosylation factor)
- LOC110615093 (brefeldin A-inhibited guanine nucleotide-exchange protein 2)
- LOC110616007 (brefeldin A-inhibited guanine nucleotide-exchange protein 2)
- LOC110616626 (coatomer subunit epsilon-1)
- LOC110617084 (probable ADP-ribosylation factor GTPase-activating protein AGD13)
- LOC110617326 (ADP-ribosylation factor GTPase-activating protein AGD1)
- LOC110618366 (ADP-ribosylation factor 2)
- LOC110620893 (probable ADP-ribosylation factor GTPase-activating protein AGD14)
- LOC110620925 (ADP-ribosylation factor)
- LOC110620926 (ADP-ribosylation factor 1-like 2)
- LOC110621774 (ADP-ribosylation factor GTPase-activating protein AGD3)
- LOC110622349 (ADP-ribosylation factor GTPase-activating protein AGD3)
- LOC110622717 (probable ADP-ribosylation factor GTPase-activating protein AGD14)
- LOC110622901 (probable ADP-ribosylation factor GTPase-activating protein AGD6)
- LOC110622908 (ADP-ribosylation factor)
- LOC110623396 (ADP-ribosylation factor)
- LOC110624107 (ADP-ribosylation factor GTPase-activating protein AGD4)
- LOC110625243 (ARF guanine-nucleotide exchange factor GNOM)
- LOC110625274 (ARF guanine-nucleotide exchange factor GNOM)
- LOC110625813 (coatomer subunit beta'-2)
- LOC110626149 (coatomer subunit zeta-1)
- LOC110626846 (coatomer subunit alpha-1)
- LOC110628738 (ADP-ribosylation factor 2)
- LOC110629353 (ADP-ribosylation factor 1)
- LOC110630180 (ADP-ribosylation factor 2)
- manes.s064500

Protein cargo receptor activities (18):
- LOC110616587 (endoplasmic reticulum-Golgi intermediate compartment protein 3)
- LOC110626808 (protein RER1B)
- LOC110628869 (ER lumen protein-retaining receptor)
- LOC110606248 (protein RER1B)
- LOC110622189 (endoplasmic reticulum-Golgi intermediate compartment protein 3)
- LOC110612137 (protein disulfide isomerase-like 5-4)
- LOC110629158 (protein RER1A)
- LOC110606667 (protein RER1B)
- LOC110621255 (ER lumen protein-retaining receptor B)
- LOC110609722 (endoplasmic reticulum-Golgi intermediate compartment protein 3)
- LOC110627396 (protein RER1A)
- LOC110606913 (endoplasmic reticulum-Golgi intermediate compartment protein 3)
- LOC110613718 (protein RER1B)
- LOC110600586 (endoplasmic reticulum-Golgi intermediate compartment protein 3)
- LOC110601415 (protein RER1B)
- LOC110610835 (ER lumen protein-retaining receptor)
- LOC110615759 (protein RER1B)
- LOC110604475 (ER lumen protein-retaining receptor A)

Tethering (18):
- LOC110628174 (centromere/kinetochore protein zw10 homolog)
- LOC110603858 (conserved oligomeric Golgi complex subunit 8)
- LOC110617418 (RINT1-like protein MAG2)
- LOC110601847 (conserved oligomeric Golgi complex subunit 6)
- manes.05g016400
- LOC110617472 (conserved oligomeric Golgi complex subunit 2)
- manes.05g016300
- LOC110603182 (conserved oligomeric Golgi complex subunit 3)
- manes.14g052400
- LOC110600743 (conserved oligomeric Golgi complex subunit 5)
- LOC110617397 (conserved oligomeric Golgi complex subunit 7)
- LOC110630373 (conserved oligomeric Golgi complex subunit 1)
- LOC110612174 (conserved oligomeric Golgi complex subunit 3)
- manes.01g239800
- LOC110619507 (sec1 family domain-containing protein MIP3)
- LOC110608270 (conserved oligomeric Golgi complex subunit 5)
- LOC110625637 (MAG2-interacting protein 2)
- LOC110626521 (RINT1-like protein MAG2L)

Retromer-mediated protein recycling (15):
- LOC110605887 (biogenesis of lysosome-related organelles complex 1 subunit 1)
- LOC110606663 (vacuolar protein sorting-associated protein 35B)
- LOC110609218 (sorting nexin 2A)
- LOC110609300 (vacuolar protein sorting-associated protein 35A)
- LOC110610025 (biogenesis of lysosome-related organelles complex 1 subunit 2)
- LOC110610101 (vacuolar protein sorting-associated protein 26A)
- LOC110616634 (vacuolar protein sorting-associated protein 26C)
- LOC110622058 (sorting nexin 1)
- LOC110626024 (vacuolar protein sorting-associated protein 26A)
- LOC110628754 (vacuolar protein sorting-associated protein 35A)
- LOC110630868 (biogenesis of lysosome-related organelles complex 1 subunit 2)
- LOC110630944 (vacuolar protein sorting-associated protein 29)
- manes.01g188500
- manes.05g098300
- manes.s079200

MapMan bin: Vesicle trafficking > retrograde trafficking
Identifier: 22.2
Parent bin: Vesicle trafficking
Child terms with annotated genes: Vesicle trafficking > retrograde trafficking > Coat protein I (COPI) coatomer machinery (56); Vesicle trafficking > retrograde trafficking > protein cargo receptor activities (18); Vesicle trafficking > retrograde trafficking > vesicle tethering (18); Vesicle trafficking > retrograde trafficking > Retromer-mediated protein recycling (15)
